Phosphatidylglycerol biosynthesis in Cardinalis cardinalis

Class: Phospholipid metabolism. Proteins placed by automatic annotation (unreviewed entries).

Sub-pathway: phosphatidylglycerol from CDP-diacylglycerol
Step 1 of 2: CDP-diacylglycerol--glycerol-3-phosphate 1-phosphatidyltransferase (EC 2.7.8.5). Genes: Pgs1 (CARCAR_R07939, A0A7K5MAY0)
  a CDP-1,2-diacyl-sn-glycerol + sn-glycerol 3-phosphate = a 1,2-diacyl-sn-glycero-3-phospho-(1'-sn-glycero-3'-phosphate) + CMP + H(+) [RHEA:12593]
